L-lysine biosynthesis via DAP pathway in Nakamurella multipartita DSM 44233

Class: Amino-acid biosynthesis. Proteins placed by automatic annotation (unreviewed entries).

Sub-pathway: (S)-tetrahydrodipicolinate from L-aspartate
Step 1 of 4: aspartate kinase (EC 2.7.2.4). Genes: Namu_0694 (C8X8D2)
  L-aspartate + ATP = 4-phospho-L-aspartate + ADP [RHEA:23776]
Step 2 of 4: aspartate-semialdehyde dehydrogenase (EC 1.2.1.11). Genes: asd (Namu_0695, C8X8D3)
  L-aspartate 4-semialdehyde + phosphate + NADP(+) = 4-phospho-L-aspartate + NADPH + H(+) [RHEA:24284]
Step 3 of 4: 4-hydroxy-tetrahydrodipicolinate synthase (EC 4.3.3.7). Genes: dapA (Namu_2241, C8XJF3)
  L-aspartate 4-semialdehyde + pyruvate = (2S,4S)-4-hydroxy-2,3,4,5-tetrahydrodipicolinate + H2O + H(+) [RHEA:34171]
Step 4 of 4: 4-hydroxy-tetrahydrodipicolinate reductase (EC 1.17.1.8). Genes: dapB (Namu_2227, C8XJD9)
  (S)-2,3,4,5-tetrahydrodipicolinate + NAD(+) + H2O = (2S,4S)-4-hydroxy-2,3,4,5-tetrahydrodipicolinate + NADH + H(+) [RHEA:35323]
  (S)-2,3,4,5-tetrahydrodipicolinate + NADP(+) + H2O = (2S,4S)-4-hydroxy-2,3,4,5-tetrahydrodipicolinate + NADPH + H(+) [RHEA:35331]

Sub-pathway: LL-2,6-diaminopimelate from (S)-tetrahydrodipicolinate (succinylase route)
Step 1 of 3: 2,3,4,5-tetrahydropyridine-2,6-dicarboxylate N-succinyltransferase (EC 2.3.1.117). Genes: dapD (Namu_4304, C8XJN1)
  (S)-2,3,4,5-tetrahydrodipicolinate + succinyl-CoA + H2O = (S)-2-succinylamino-6-oxoheptanedioate + CoA [RHEA:17325]

Sub-pathway: DL-2,6-diaminopimelate from LL-2,6-diaminopimelate
Step 1 of 1: diaminopimelate epimerase (EC 5.1.1.7). Genes: dapF (Namu_3982, C8XH43)
  (2S,6S)-2,6-diaminopimelate = meso-2,6-diaminopimelate [RHEA:15393]

Sub-pathway: L-lysine from DL-2,6-diaminopimelate
Step 1 of 1: diaminopimelate decarboxylase (EC 4.1.1.20). Genes: lysA (Namu_2093, C8XIA2)
  meso-2,6-diaminopimelate + H(+) = L-lysine + CO2 [RHEA:15101]
